Organism: Metallibacterium scheffleri. Proteins placed by automatic annotation (unreviewed entries).

Member: tRNA-guanosine(34) preQ1 transglycosylase (EC 2.4.2.29). Genes: tgt (B1806_01130, A0A4S3KSR8)
  7-aminomethyl-7-carbaguanine + guanosine(34) in tRNA = 7-aminomethyl-7-carbaguanosine(34) in tRNA + guanine [RHEA:24104]
Member: S-adenosylmethionine:tRNA ribosyltransferase-isomerase (EC 2.4.99.17). Genes: queA (B1806_11790, A0A4S3KKK6)
  7-aminomethyl-7-carbaguanosine(34) in tRNA + S-adenosyl-L-methionine = epoxyqueuosine(34) in tRNA + adenine + L-methionine + 2 H(+) [RHEA:32155]
Member: epoxyqueuosine reductase (EC 1.17.99.6). Genes: queG (B1806_08470, A0A4V6RR99)
  epoxyqueuosine(34) in tRNA + AH2 = queuosine(34) in tRNA + A + H2O [RHEA:32159]

Pathway: tRNA-queuosine biosynthesis (trna modification) in Metallibacterium scheffleri.
